# Nucleotide excision repair - Draconibacterium orientale
KEGG pathway dori03420
Organism: Draconibacterium orientale (Prokaryotes > Bacteria > Bacteroidota > Draconibacterium)
Genes are placed on KEGG's reference pathway by orthology. The organism may not use every step.
Class: Genetic Information Processing > Replication and repair

[Genes]
- FH5T_20930: DNA ligase [K01972; EC 6.5.1.2]
- FH5T_06525: DNA polymerase I [K02335; EC 2.7.7.7]
- FH5T_12665: ATP-dependent DNA helicase [K03657; EC 5.6.2.4]
- FH5T_16040: DNA helicase [K03657; EC 5.6.2.4]
- FH5T_07805: excinuclease ABC subunit C [K03703]
- FH5T_08575: transcription-repair coupling factor [K03723; EC 5.6.2.4]
